Organism: Anaerosolibacter carboniphilus. Proteins placed by automatic annotation (unreviewed entries).

Other members. Genes: lspA (HNQ80_003072, A0A841KU94)

Pathway: lipoprotein biosynthesis (signal peptide cleavage) (protein modification) in Anaerosolibacter carboniphilus.
